A KEGG organism pathway
Organism: Nodularia sphaerocarpa (Prokaryotes > Bacteria > Cyanobacteriota > Nodularia)
Derived from the reference map by orthology, which does not show that the pathway is active here.

## Reaction sequence 1 (genes listed for only part of it)
(1) Tetrahydrofolate <=> 5,10-Methylenetetrahydrofolate. 5,10-Methylenetetrahydrofolate + Glycine + H2O <=> Tetrahydrofolate + L-Serine (R00945, EC 2.1.2.1). Catalysed by glycine hydroxymethyltransferase: glyA (BDGGKGIB_02977).
(2) 5,10-Methylenetetrahydrofolate <=> 5,10-Methenyltetrahydrofolate. 5,10-Methylenetetrahydrofolate + NADP+ <=> 5,10-Methenyltetrahydrofolate + NADPH (R01220, EC 1.5.1.5). Catalysed by methylenetetrahydrofolate dehydrogenase (NADP+) / methenyltetrahydrofolate cyclohydrolase: folD (BDGGKGIB_04383).
(3) 5,10-Methenyltetrahydrofolate <=> 10-Formyltetrahydrofolate. 5,10-Methenyltetrahydrofolate + H2O <=> 10-Formyltetrahydrofolate + H+ (R01655, EC 3.5.4.9). Catalysed by methylenetetrahydrofolate dehydrogenase (NADP+) / methenyltetrahydrofolate cyclohydrolase: folD.
(4) 10-Formyltetrahydrofolate <=> Tetrahydrofolate. Reaction R00943. No gene is listed for this step.

## Reaction sequence 2 (genes listed for only part of it)
(1) L-Methionine => S-Adenosyl-L-methionine. Orthophosphate + Diphosphate + S-Adenosyl-L-methionine <=> ATP + L-Methionine + H2O (R00177, EC 2.5.1.6). Catalysed by S-adenosylmethionine synthetase: metK (BDGGKGIB_03134).
(2) S-Adenosyl-L-methionine => S-Adenosyl-L-homocysteine. S-Adenosyl-L-methionine + DNA cytosine <=> S-Adenosyl-L-homocysteine + 5-Methylcytosine in DNA (R04858, EC 2.1.1.37). Catalysed by DNA (cytosine-5)-methyltransferase 1: hhaIM (BDGGKGIB_00625), bspRIM_1 (BDGGKGIB_00903), bspRIM_2 (BDGGKGIB_00954), ydiO (BDGGKGIB_01831), haeIIIM_1 (BDGGKGIB_02608), haeIIIM_2 (BDGGKGIB_02665).
(3) S-Adenosyl-L-homocysteine => L-Homocysteine. S-Adenosyl-L-homocysteine + H2O <=> Adenosine + L-Homocysteine (R00192, EC 3.13.2.1). Catalysed by adenosylhomocysteinase: ahcY (BDGGKGIB_00255).
(4) L-Serine + L-Homocysteine => L-Cystathionine. Reaction R01290. No gene is listed for this step.

## Further reactions
* 5-Methyltetrahydrofolate <=> Tetrahydrofolate. 5-Methyltetrahydrofolate + L-Homocysteine <=> Tetrahydrofolate + L-Methionine (R00946, EC 2.1.1.13). Catalysed by 5-methyltetrahydrofolate--homocysteine methyltransferase: metH (BDGGKGIB_03379).
* Tetrahydrofolate <=> 5,10-Methylenetetrahydrofolate. [Protein]-S8-aminomethyldihydrolipoyllysine + Tetrahydrofolate <=> Dihydrolipoylprotein + 5,10-Methylenetetrahydrofolate + Ammonia (R04125, EC 2.1.2.10). Catalysed by glycine cleavage system T protein (aminomethyltransferase): gcvT_1 (BDGGKGIB_01104).
* 5,10-Methylenetetrahydrofolate => 5-Methyltetrahydrofolate. 5-Methyltetrahydrofolate + NAD+ <=> 5,10-Methylenetetrahydrofolate + NADH + H+ (R07168, EC 1.5.1.54). Catalysed by methylenetetrahydrofolate reductase (NADH): yitJ (BDGGKGIB_00905).
* 5,10-Methenyltetrahydrofolate => Folinic acid. Folinic acid <=> 5,10-Methenyltetrahydrofolate + H2O (R02300, EC 2.1.2.10). Catalysed by glycine cleavage system T protein (aminomethyltransferase): gcvT_1.
* Folinic acid => 5,10-Methenyltetrahydrofolate. ATP + Folinic acid + H+ <=> ADP + Orthophosphate + 5,10-Methenyltetrahydrofolate (R02301, EC 6.3.3.2). Catalysed by 5-formyltetrahydrofolate cyclo-ligase: ygfA (BDGGKGIB_01864).
* 5,10-Methenyltetrahydrofolate => Tetrahydrofolate. 5'-Phosphoribosylglycinamide + 5,10-Methenyltetrahydrofolate + H2O <=> 5'-Phosphoribosyl-N-formylglycinamide + Tetrahydrofolate (R04326, EC 2.1.2.2). Catalysed by phosphoribosylglycinamide formyltransferase 1: purN (BDGGKGIB_03159).
* 10-Formyltetrahydrofolate => Tetrahydrofolate. 10-Formyltetrahydrofolate + H2O <=> Formate + Tetrahydrofolate (R00944, EC 3.5.1.10). Catalysed by formyltetrahydrofolate deformylase: purU (BDGGKGIB_03639).
* 10-Formyltetrahydrofolate <=> Tetrahydrofolate. 10-Formyltetrahydrofolate + 5'-Phosphoribosylglycinamide <=> Tetrahydrofolate + 5'-Phosphoribosyl-N-formylglycinamide (R04325, EC 2.1.2.2). Catalysed by phosphoribosylglycinamide formyltransferase 1: purN.
* 10-Formyltetrahydrofolate <=> Tetrahydrofolate. 10-Formyltetrahydrofolate + 1-(5'-Phosphoribosyl)-5-amino-4-imidazolecarboxamide <=> Tetrahydrofolate + 1-(5'-Phosphoribosyl)-5-formamido-4-imidazolecarboxamide (R04560, EC 2.1.2.3). Catalysed by phosphoribosylaminoimidazolecarboxamide formyltransferase / IMP cyclohydrolase: purH (BDGGKGIB_04484).

## Other genes on the map
* gcvP (BDGGKGIB_01106): Glycine dehydrogenase (decarboxylating) [K00281; EC 1.4.4.2]
* lpdA (BDGGKGIB_00291): Dihydrolipoyl dehydrogenase [K00382; EC 1.8.1.4]
* gcvH (BDGGKGIB_01105): Glycine cleavage system H protein [K02437]

Name of this pathway: One carbon pool by folate - Nodularia sphaerocarpa
KEGG pathway nsph00670
Class: Metabolism > Metabolism of cofactors and vitamins

## Modules complete in this genome
* Glycine cleavage system (M00621)
